Organism: Solanum lycopersicum
Source: MapMan bin assignment (MapMan store resource 539)

Factor (1):
- LOC101249211 (peter Pan-like protein)

PES-BOP1-WDR12 (PeBoW) complex (4):
Solyc01g111030, Solyc01g103720, LOC101257580, LOC101261678

ARPF2-ARRS1 complex (2):
- LOC101263361 (ribosome production factor 2 homolog)
- LOC101263184 (ribosome biogenesis regulatory protein homolog)

Factor (1):
LOC101261215

Factor (1):
- LOC101251281 (protein ROOT INITIATION DEFECTIVE 3)

Regulatory GTPase (2):
LOC101254633, Solyc07g053730

Regulatory GTPase (1):
LOC101250712

Factor (1):
LOC101255904

Factor (1):
- Solyc11g066280

Factor (2):
- Solyc01g006170
- LOC101264962 (probable rRNA-processing protein EBP2 homolog)

Factor (1):
- LOC101248915 (Nop16 domain-containing protein)

Factor (1):
- Solyc06g074720

Factor (2):
- Solyc06g050820
- Solyc02g068420

Regulatory GTPase (2):
- LOC101245772 (guanine nucleotide-binding protein-like NSN1)
- Solyc09g061430

MapMan bin: Protein biosynthesis > ribosome biogenesis > large ribosomal subunit (LSU) > LSU processome > pre-60S ribosomal subunit nuclear assembly
Identifier: 17.1.2.2.1
Parent bin: Protein biosynthesis > ribosome biogenesis > large ribosomal subunit (LSU) > LSU processome
Child terms with annotated genes: Protein biosynthesis > ribosome biogenesis > large ribosomal subunit (LSU) > LSU processome > pre-60S ribosomal subunit nuclear assembly > assembly factor (SSF1) (1); Protein biosynthesis > ribosome biogenesis > large ribosomal subunit (LSU) > LSU processome > pre-60S ribosomal subunit nuclear assembly > PES-BOP1-WDR12 (PeBoW) complex (4); Protein biosynthesis > ribosome biogenesis > large ribosomal subunit (LSU) > LSU processome > pre-60S ribosomal subunit nuclear assembly > ARPF2-ARRS1 assembly complex (2); Protein biosynthesis > ribosome biogenesis > large ribosomal subunit (LSU) > LSU processome > pre-60S ribosomal subunit nuclear assembly > assembly factor (NLE) (1); Protein biosynthesis > ribosome biogenesis > large ribosomal subunit (LSU) > LSU processome > pre-60S ribosomal subunit nuclear assembly > assembly factor (RID3) (1); Protein biosynthesis > ribosome biogenesis > large ribosomal subunit (LSU) > LSU processome > pre-60S ribosomal subunit nuclear assembly > regulatory GTPase (NOG1) (2); Protein biosynthesis > ribosome biogenesis > large ribosomal subunit (LSU) > LSU processome > pre-60S ribosomal subunit nuclear assembly > regulatory GTPase (NUG2) (1); Protein biosynthesis > ribosome biogenesis > large ribosomal subunit (LSU) > LSU processome > pre-60S ribosomal subunit nuclear assembly > assembly factor (NSA1) (1); Protein biosynthesis > ribosome biogenesis > large ribosomal subunit (LSU) > LSU processome > pre-60S ribosomal subunit nuclear assembly > assembly factor (RPF1) (1); Protein biosynthesis > ribosome biogenesis > large ribosomal subunit (LSU) > LSU processome > pre-60S ribosomal subunit nuclear assembly > assembly factor (EBP2) (2); Protein biosynthesis > ribosome biogenesis > large ribosomal subunit (LSU) > LSU processome > pre-60S ribosomal subunit nuclear assembly > assembly factor (NOP16) (1); Protein biosynthesis > ribosome biogenesis > large ribosomal subunit (LSU) > LSU processome > pre-60S ribosomal subunit nuclear assembly > assembly factor (NOP15) (1); Protein biosynthesis > ribosome biogenesis > large ribosomal subunit (LSU) > LSU processome > pre-60S ribosomal subunit nuclear assembly > assembly factor (SMO4) (2); Protein biosynthesis > ribosome biogenesis > large ribosomal subunit (LSU) > LSU processome > pre-60S ribosomal subunit nuclear assembly > regulatory GTPase (NUG1/NSN1) (2)
